Nucleotide excision repair - Aneurinibacillus thermoaerophilus
KEGG pathway athe03420
Organism: Aneurinibacillus thermoaerophilus (Prokaryotes > Bacteria > Bacilli > Aneurinibacillus)
Projected from a reference pathway through KEGG orthologs, so not all of it need apply to this organism.
Class: Genetic Information Processing > Replication and repair

Nucleotide excision repair (NER) is a mechanism to recognize and repair bulky DNA damage caused by compounds, environmental carcinogens, and exposure to UV-light. In humans hereditary defects in the NER pathway are linked to at least three diseases: xeroderma pigmentosum (XP), Cockayne syndrome (CS), and trichothiodystrophy (TTD). The repair of damaged DNA involves at least 30 polypeptides within two different sub-pathways of NER known as transcription-coupled repair (TCR-NER) and global genome repair (GGR-NER). TCR refers to the expedited repair of lesions located in the actively transcribed strand of genes by RNA polymerase II (RNAP II). In GGR-NER the first step of damage recognition involves XPC-hHR23B complex together with XPE complex (in prokaryotes, uvrAB complex). The following steps of GGR-NER and TCR-NER are similar.

Genes:
  ligA (K3F53_02685): NAD-dependent DNA ligase LigA [K01972; EC 6.5.1.2]
  polA (K3F53_04200): DNA polymerase I [K02335; EC 2.7.7.7]
  pcrA (K3F53_02680): DNA helicase PcrA [K03657; EC 5.6.2.4]
  K3F53_08035: ATP-dependent helicase [K03657; EC 5.6.2.4]
  K3F53_18510: UvrD-helicase domain-containing protein [K03657; EC 5.6.2.4]
  uvrA (K3F53_16745): excinuclease ABC subunit A [K03701]
  uvrB (K3F53_16750): excinuclease ABC subunit B [K03702]
  uvrC (K3F53_15120): excinuclease ABC subunit C [K03703]
  mfd (K3F53_00570): transcription-repair coupling factor [K03723; EC 5.6.2.4]
  K3F53_06340: helicase-associated domain-containing protein [K10843; EC 5.6.2.4]
